Pathway: Lysosome - Seriola lalandi dorsalis (Yellowtail amberjack)
KEGG pathway slal04142
Organism: Seriola lalandi dorsalis (Yellowtail amberjack) (Eukaryotes > Animals > Fishes > other Teleostei)
Derived from the reference map by orthology, which does not show that the pathway is active here.
Class: Cellular Processes > Transport and catabolism

Lysosomes are membrane-delimited organelles in animal cells serving as the cell's main digestive compartment to which all sorts of macromolecules are delivered for degradation. They contain more than 40 hydrolases in an acidic environment (pH of about 5). After synthesis in the ER, lysosomal enzymes are decorated with mannose-6-phosphate residues, which are recognized by mannose-6-phosphate receptors in the trans-Golgi network. They are packaged into clathrin-coated vesicles and are transported to late endosomes. Substances for digestion are acquired by the lysosomes via a series of processes including endocytosis, phagocytosis, and autophagy.

Genes
* pikfyve (111654079): 1-phosphatidylinositol 3-phosphate 5-kinase isoform X1 [K00921; EC 2.7.1.150]
* lipf (111655119): lysosomal acid lipase/cholesteryl ester hydrolase [K01052; EC 3.1.1.13]
* ppt2b (111651732): lysosomal thioesterase PPT2 [K01074; EC 3.1.2.22]
* 111655676: lysosomal thioesterase PPT2-A-like [K01074; EC 3.1.2.22]
* ppt1 (111671854): palmitoyl-protein thioesterase 1 [K01074; EC 3.1.2.22]
* nagpa (111644714): N-acetylglucosamine-1-phosphodiester alpha-N-acetylglucosaminidase-like [K01125; EC 3.1.4.45]
* galns (111668284): N-acetylgalactosamine-6-sulfatase [K01132; EC 3.1.6.4]
* arsa (111671239): arylsulfatase A [K01134; EC 3.1.6.8]
* arsb (111666800): arylsulfatase B [K01135; EC 3.1.6.12]
* ids (111646415): iduronate 2-sulfatase [K01136; EC 3.1.6.13]
* gnsb (111659475): N-acetylglucosamine-6-sulfatase-like [K01137; EC 3.1.6.14]
* gnsa (111669098): N-acetylglucosamine-6-sulfatase [K01137; EC 3.1.6.14]
* dnase2 (111655669): deoxyribonuclease-2-alpha [K01158; EC 3.1.22.1]
* dnase2b (111658493): deoxyribonuclease-2-beta [K01158; EC 3.1.22.1]
* 111658505: deoxyribonuclease-2-alpha-like isoform X1 [K01158; EC 3.1.22.1]
* neu1 (111651719): sialidase-1 [K01186; EC 3.2.1.18]
* gla (111648206): alpha-galactosidase A isoform X1 [K01189; EC 3.2.1.22]
* manba (111672802): beta-mannosidase [K01192; EC 3.2.1.25]
* gusb (111663853): beta-glucuronidase [K01195; EC 3.2.1.31]
* hyal2a (111653811): hyaluronidase-2 [K01197; EC 3.2.1.35]
* hyal1 (111653815): hyaluronidase-1-like [K01197; EC 3.2.1.35]
* hyal2b (111660861): hyaluronidase-2-like [K01197; EC 3.2.1.35]
* 111663663: hyaluronidase PH-20-like [K01197; EC 3.2.1.35]
* hyal4 (111665054): hyaluronidase-4-like [K01197; EC 3.2.1.35]
* 111665072: hyaluronidase-5-like [K01197; EC 3.2.1.35]
* hyal6 (111665073): hyaluronidase-like [K01197; EC 3.2.1.35]
* 111665097: hyaluronidase-like [K01197; EC 3.2.1.35]
* hyal3 (111665105): hyaluronidase-2-like [K01197; EC 3.2.1.35]
* 111666378: hyaluronidase-2-like [K01197; EC 3.2.1.35]
* gba1 (111652186): glucosylceramidase [K01201; EC 3.2.1.45]
* galcb (111667257): galactocerebrosidase isoform X1 [K01202; EC 3.2.1.46]
* 111664120: alpha-N-acetylgalactosaminidase-like [K01204; EC 3.2.1.49]
* 111672770: alpha-N-acetylgalactosaminidase-like [K01204; EC 3.2.1.49]
* naglu (111664275): alpha-N-acetylglucosaminidase [K01205; EC 3.2.1.50]
* fuca2 (111665884): plasma alpha-L-fucosidase [K01206; EC 3.2.1.51]
* fuca1 (111673276): tissue alpha-L-fucosidase [K01206; EC 3.2.1.51]
* 111673279: tissue alpha-L-fucosidase-like [K01206; EC 3.2.1.51]
* idua (111645089): alpha-L-iduronidase [K01217; EC 3.2.1.76]
* ctsc (111655299): dipeptidyl peptidase 1 [K01275; EC 3.4.14.1]
* tpp1 (111644766): tripeptidyl-peptidase 1 isoform X1 [K01279; EC 3.4.14.9]
* ctsbb (111653030): cathepsin B-like [K01363; EC 3.4.22.1]
* ctsba (111668865): cathepsin B-like [K01363; EC 3.4.22.1]
* ctsl.1 (111655907): cathepsin L1-like [K01365; EC 3.4.22.15]
* ctsla (111660948): cathepsin L1 [K01365; EC 3.4.22.15]
* cts12 (111669110): cathepsin L1-like [K01365; EC 3.4.22.15]
* 111659106: pro-cathepsin H-like [K01366; EC 3.4.22.16]
* ctsh (111666932): pro-cathepsin H-like [K01366; EC 3.4.22.16]
* 111659220: cathepsin S-like [K01368; EC 3.4.22.27]
* ctss2.1 (111669221): cathepsin S-like [K01368; EC 3.4.22.27]
* lgmn (111659502): legumain [K01369; EC 3.4.22.34]
* 111644723: cathepsin K-like [K01371; EC 3.4.22.38]
* 111668412: cathepsin K-like [K01371; EC 3.4.22.38]
* 111668430: cathepsin K-like [K01371; EC 3.4.22.38]
* ctsk (111669222): cathepsin K-like [K01371; EC 3.4.22.38]
* ctsf (111646489): cathepsin L-like [K01373; EC 3.4.22.41]
* ctso (111648248): cathepsin O [K01374; EC 3.4.22.42]
* napsa (111646321): cathepsin D-like [K01379; EC 3.4.23.5]
* ctsd (111656646): cathepsin D [K01379; EC 3.4.23.5]
* nots (111664974): cathepsin E-like [K01382; EC 3.4.23.34]
* aga (111648325): N(4)-(beta-N-acetylglucosaminyl)-L-asparaginase [K01444; EC 3.5.1.26]
* sgsh (111666628): N-sulphoglucosamine sulphohydrolase [K01565; EC 3.10.1.1]
* atp6v1h (111657006): V-type proton ATPase subunit H isoform X1 [K02144]
* atp6v1ab (111662977): V-type proton ATPase catalytic subunit A [K02145; EC 7.1.2.2]
* 111666254: V-type proton ATPase catalytic subunit A-like [K02145; EC 7.1.2.2]
* atp6v1b2b (111664453): V-type proton ATPase subunit B, brain isoform-like [K02147]
* atp6v1b2a (111672984): V-type proton ATPase subunit B, brain isoform [K02147]
* 111645523: V-type proton ATPase subunit C 1-B-like [K02148]
* atp6v1c1 (111658138): V-type proton ATPase subunit C 1 [K02148]
* atp6v1c1b (111659396): V-type proton ATPase subunit C 1-A-like [K02148]
* atp6v1d (111661487): V-type proton ATPase subunit D [K02149]
* atp6v1e1b (111656494): V-type proton ATPase subunit E 1-like [K02150]
* atp6v1e1a (111666081): V-type proton ATPase subunit E 1-like [K02150]
* 111671739: V-type proton ATPase subunit E 1-like [K02150]
* atp6v1f (111670431): V-type proton ATPase subunit F [K02151]
* atp6v1g1 (111651802): V-type proton ATPase subunit G 1-like [K02152]
* atp6v0e2 (111651893): V-type proton ATPase subunit e 2-like [K02153]
* atp6v0e1 (111664639): V-type proton ATPase subunit e 1-like [K02153]
* tcirg1b (111646539): V-type proton ATPase 116 kDa subunit a-like [K02154]
* atp6v0a2a (111655198): V-type proton ATPase 116 kDa subunit a-like isoform X1 [K02154]
* atp6v0a2b (111660374): V-type proton ATPase 116 kDa subunit a [K02154]
* atp6v0a1a (111660542): V-type proton ATPase 116 kDa subunit a isoform X1 [K02154]
* atp6v0a1b (111664354): V-type proton ATPase 116 kDa subunit a-like isoform X1 [K02154]
* 111647863: V-type H+-transporting ATPase 21kDa proteolipid subunit [K03661]
* atp6v0b (111657018): V-type H+-transporting ATPase 21kDa proteolipid subunit [K03661]
* atp6ap1a (111644182): V-type proton ATPase subunit S1-like [K03662]
* 111644254: V-type proton ATPase subunit S1-like [K03662]
* lamtor3 (111645476): ragulator complex protein LAMTOR3 [K04370]
* clta (111659694): clathrin light chain A isoform X1 [K04644]
* cltb (111652037): clathrin light chain B isoform X1 [K04645]
* 111651340: clathrin heavy chain 1-like isoform X1 [K04646]
* cltca (111663922): clathrin heavy chain 1 isoform X1 [K04646]
* cltcl1 (111665979): LOW QUALITY PROTEIN: clathrin heavy chain 1-like [K04646]
* mcoln1a (111659788): mucolipin 1 [K04992]
* mcoln1b (111662419): mucolipin 1 [K04992]
* mcoln2 (111650216): mucolipin 2 [K04993]
* clcn7 (111658561): chloride channel 7 [K05016]
* tlr3 (111663246): toll-like receptor 3 isoform X1 [K05401]
* 111662164: toll-like receptor 7 [K05404]
* tlr9 (111668980): toll-like receptor 7 [K05404]
* abca2 (111647968): ATP-binding cassette, subfamily A (ABC1), member 2 [K05642]
* abca5 (111664346): ATP-binding cassette, subfamily A (ABC1), member 5 [K05648]
* abcb9 (111647853): ATP-binding cassette, subfamily B (MDR/TAP), member 9 [K05656]
* pla2g15 (111658751): group XV phospholipase A2 [K06129; EC 3.1.1.5]
* 111657101: CD63 antigen-like [K06497]
* cd63 (111661920): CD63 antigen [K06497]
* cd68 (111667936): CD68 antigen [K06501]
* lamp2 (111648240): lysosome-associated membrane glycoprotein 2 [K06528]
* lamp1b (111662160): lysosome-associated membrane glycoprotein 1-like [K06528]
* lamp1a (111668304): lysosome-associated membrane glycoprotein 1 [K06528]
* cd164 (111658317): CD164 antigen [K06546]
* lamp3 (111671623): lysosomal-associated membrane protein 3 [K06562]
* igf2r (111672612): cation-independent mannose-6-phosphate receptor [K06564]
* mtor (111656119): serine/threonine-protein kinase mTOR isoform X1 [K07203; EC 2.7.11.1]
* rptor (111655458): regulatory-associated protein of mTOR isoform X1 [K07204]
* 111649239: ras-related protein rab7-like [K07897; EC 3.6.5.2]
* 111667766: ras-related protein rab7-like [K07897; EC 3.6.5.2]
* 111670680: ras-related protein Rab-7a-like [K07897; EC 3.6.5.2]
* rab7a (111670952): ras-related protein rab7 [K07897; EC 3.6.5.2]
* 111651104: ADP-ribosylation factor-like protein 8B-A [K07955]
* slc2a6 (111658556): MFS transporter, SP family, solute carrier family 2 (facilitated glucose transporter), member 6 [K08144]
* gnptab (111656504): N-acetylglucosamine-1-phosphotransferase subunits alpha\/beta [K08239; EC 2.7.8.17]
* mlst8 (111672049): target of rapamycin complex subunit LST8 [K08266]
* 111673741: biogenesis of lysosome-related organelles complex 1 subunit 4-like [K08366]
* stx17 (111650846): syntaxin 17 [K08491]
* snap29 (111665959): synaptosomal-associated protein 29 [K08509]
* vamp7 (111646517): vesicle-associated membrane protein 7 [K08515]
* 111644680: cathepsin Z-like [K08568; EC 3.4.18.1]
* 111658373: cathepsin Z-like [K08568; EC 3.4.18.1]
* ctsz (111667853): cathepsin Z [K08568; EC 3.4.18.1]
* tfe3b (111649271): transcription factor E3 [K09105]
* tfe3a (111654971): transcription factor E3-like [K09105]
* 111653185: microphthalmia-associated transcription factor-like [K09455]
* mitfb (111655002): microphthalmia-associated transcription factor isoform X1 [K09455]
* gnptg (111658648): N-acetylglucosamine-1-phosphate transferase, gamma subunit [K10087]
* m6pr (111669950): cation-dependent mannose-6-phosphate receptor [K10089]
* tlr8a (111662058): toll-like receptor 8 [K10170]
* hgsnat (111664520): heparan-alpha-glucosaminide N-acetyltransferase isoform X1 [K10532; EC 2.3.1.78]
* 111669430: heparan-alpha-glucosaminide N-acetyltransferase-like isoform X1 [K10532; EC 2.3.1.78]
* telo2 (111658623): telomere length regulation protein TEL2 homolog [K11137]
* ap2a1 (111655621): AP-2 complex subunit alpha-1 isoform X1 [K11824]
* ap2a2 (111672296): AP-2 complex subunit alpha-2 isoform X1 [K11824]
* ap2b1 (111666192): AP-1 complex subunit beta-1 isoform X1 [K11825]
* ap2m1 (111671091): AP-2 complex subunit mu isoform X1 [K11826]
* ap2s1 (111655988): AP-2 complex subunit sigma [K11827]
* 111645653: MFS transporter, ACS family, solute carrier family 17 (sodium-dependent inorganic phosphate cotransporter), member 5 [K12301]
* slc17a5 (111661981): MFS transporter, ACS family, solute carrier family 17 (sodium-dependent inorganic phosphate cotransporter), member 5 [K12301]
* entpd4 (111663935): ectonucleoside triphosphate diphosphohydrolase 4 isoform X1 [K12305; EC 3.6.1.6]
* glb1 (111670397): beta-galactosidase [K12309; EC 3.2.1.23]
* ctbs (111650194): di-N-acetylchitobiase [K12310; EC 3.2.1.-]
* man2b1 (111657943): lysosomal alpha-mannosidase [K12311; EC 3.2.1.24]
* gaa2 (111655551): lysosomal alpha-glucosidase-like [K12316; EC 3.2.1.20]
* gaa (111667512): lysosomal alpha-glucosidase isoform X1 [K12316; EC 3.2.1.20]
* asah1b (111663285): acid ceramidase [K12348; EC 3.5.1.23]
* smpd1 (111666212): sphingomyelin phosphodiesterase [K12350; EC 3.1.4.12]
* cln8 (111651635): ceroid-lipofuscinosis neuronal protein 8 [K12360]
* 111653965: beta-hexosaminidase subunit beta-like [K12373; EC 3.2.1.52]
* hexb (111666815): beta-hexosaminidase subunit beta isoform X1 [K12373; EC 3.2.1.52]
* hexa (111667026): beta-hexosaminidase subunit alpha [K12373; EC 3.2.1.52]
* sftpba (111655169): prosaposin-like [K12382]
* sftpbb (111658229): prosaposin-like [K12382]
* psap (111669443): prosaposin-like isoform X1 [K12382]
* gm2a (111662564): ganglioside GM2 activator [K12383]
* npc1 (111652948): Niemann-Pick C1 protein [K12385]
* ctns (111671943): cystinosin [K12386]
* laptm4b (111659385): lysosomal-associated transmembrane protein [K12387]
* laptm4a (111661514): lysosomal-associated transmembrane protein [K12387]
* laptm4b (111664124): lysosomal-associated transmembrane protein [K12387]
* 111667885: sortilin-like [K12388]
* cln3 (111669735): battenin [K12389]
* cln5 (111673034): ceroid-lipofuscinosis neuronal protein 5 [K12390]
* ap1g1 (111655125): AP-1 complex subunit gamma-1 [K12391]
* ap1g2 (111666498): AP-1 complex subunit gamma-1 [K12391]
* ap1b1 (111660319): AP-1 complex subunit beta-1 [K12392]
* ap1s3a (111671313): AP-1 complex subunit sigma-3 [K12395]
* ap3d1 (111654256): AP-3 complex subunit delta [K12396]
* ap3b2 (111650409): AP-3 complex subunit beta [K12397]
* ap3b1a (111666826): AP-3 complex subunit beta [K12397]
* ap3s1 (111665983): AP-3 complex subunit sigma [K12399]
* ap3s2 (111672351): AP-3 complex subunit sigma [K12399]
* ap4e1 (111666921): AP-4 complex subunit epsilon-1 [K12400]
* ap4b1 (111659930): AP-4 complex subunit beta-1 [K12401]
* ap4m1 (111669796): AP-4 complex subunit mu-1 [K12402]
* ap4s1 (111652295): AP-4 complex subunit sigma-1 [K12403]
* gga3b (111645861): ADP-ribosylation factor-binding protein GGA3 [K12404]
* 111646244: lysosomal protective protein-like [K13289; EC 3.4.16.5]
* ctsa (111656535): lysosomal protective protein [K13289; EC 3.4.16.5]
* npc2 (111663149): Niemann-Pick C2 protein [K13443]
* sumf1 (111667748): sulfatase-modifying factor 1 isoform X1 [K13444; EC 1.8.3.7]
* tpcn2 (111669285): two pore calcium channel protein 2 [K14077]
* slc36a1 (111648251): solute carrier family 36 (proton-coupled amino acid transporter) [K14209]
* 111665493: tartrate-resistant acid phosphatase type 5-like isoform X1 [K14379; EC 3.1.3.2]
* acp5a (111666658): tartrate-resistant acid phosphatase type 5 [K14379; EC 3.1.3.2]
* acp2 (111645985): lysosomal acid phosphatase [K14410; EC 3.1.3.2]
* slc15a4 (111645081): solute carrier family 15 (peptide/histidine transporter), member 3/4 [K14638]
* slc38a9 (111659644): sodium-coupled neutral amino acid transporter 9 [K14995]
* slc29a1 (111645283): solute carrier family 29 (equilibrative nucleoside transporter), member 1/2/3 [K15014]
* 111649043: solute carrier family 29 (equilibrative nucleoside transporter), member 1/2/3 [K15014]
* 111651458: solute carrier family 29 (equilibrative nucleoside transporter), member 1/2/3 [K15014]
* 111651853: solute carrier family 29 (equilibrative nucleoside transporter), member 1/2/3 [K15014]
* slc29a3 (111669444): solute carrier family 29 (equilibrative nucleoside transporter), member 1/2/3 [K15014]
* slc29a2 (111670458): solute carrier family 29 (equilibrative nucleoside transporter), member 1/2/3 [K15014]
* tfeb (111667758): transcription factor EB-like isoform X1 [K15590]
* akt1s1 (111660518): proline-rich AKT1 substrate 1 [K16184]
* rraga (111654033): ras-related GTP-binding protein A [K16185]
* rragd (111645537): ras-related GTP-binding protein D-like [K16186]
* rragca (111661613): ras-related GTP-binding protein C [K16186]
* 111671813: ras-related GTP-binding protein C-like [K16186]
* lamtor5 (111670589): ragulator complex protein LAMTOR5 [K16344]
* bloc1s2 (111665196): biogenesis of lysosome-related organelles complex 1 subunit 2 [K16750]
* tpcn1 (111660304): two pore calcium channel protein 1 [K16896]
* vps26a (111645942): vacuolar protein sorting-associated protein 26A [K18466]
* vps26b (111652157): vacuolar protein sorting-associated protein 26B [K18466]
* 111663532: vacuolar protein sorting-associated protein 26B-like [K18466]
* vps29 (111659895): vacuolar protein sorting-associated protein 29 isoform X1 [K18467]
* vps35 (111672286): vacuolar protein sorting-associated protein 35 [K18468]
* ap5b1 (111668646): AP-5 complex subunit beta-1 [K19022]
* ap5s1 (111672804): AP-5 complex subunit sigma-1 [K19024]
* ap5z1 (111646331): AP-5 complex subunit zeta-1 [K19025]
* spg11 (111652542): spatacsin [K19026]
* zfyve26 (111646780): zinc finger FYVE domain-containing protein 26 [K19027]
* 111663269: lipopolysaccharide-induced tumor necrosis factor-alpha factor [K19363]
* vps13a (111652904): vacuolar protein sorting-associated protein 13A/C [K19525]
* vps13c (111667236): vacuolar protein sorting-associated protein 13A/C [K19525]
* snapin (111669189): SNARE-associated protein Snapin [K20002]
* osbpl1a (111669112): oxysterol-binding protein-related protein 1-like isoform X1 [K20174]
* vps11 (111654021): vacuolar protein sorting-associated protein 11 homolog [K20179]
* vps16 (111669699): vacuolar protein sorting-associated protein 16 homolog isoform X1 [K20180]
* vps18 (111672717): vacuolar protein sorting-associated protein 18 homolog [K20181]
* vps33a (111644891): vacuolar protein sorting-associated protein 33A [K20182]
* vps39 (111646808): vam6/Vps39-like protein isoform X1 [K20183]
* vps41 (111656603): vacuolar protein sorting-associated protein 41 homolog [K20184]
* bloc1s1 (111655099): biogenesis of lysosome-related organelles complex 1 subunit 1 [K20185]
* bloc1s5 (111657375): biogenesis of lysosome-related organelles complex 1 subunit 5 [K20187]
* 111660512: biogenesis of lysosome-related organelles complex 1 subunit 5 [K20187]
* bloc1s6 (111661146): biogenesis of lysosome-related organelles complex 1 subunit 6 [K20188]
* dtnbp1b (111659325): dysbindin [K20189]
* 111664109: dysbindin [K20189]
* lamtor1 (111655304): ragulator complex protein LAMTOR1 [K20397]
* lamtor2 (111649596): ragulator complex protein LAMTOR2 [K20398]
* lamtor4 (111670432): ragulator complex protein LAMTOR4 [K20399]
* 111672838: ragulator complex protein LAMTOR4-like [K20399]
* 111649275: DEP domain-containing mTOR-interacting protein-like [K20402]
* deptor (111664933): DEP domain-containing mTOR-interacting protein isoform X1 [K20402]
* tti1 (111655251): TELO2-interacting protein 1 homolog [K20403]
* osbpl5 (111661804): oxysterol-binding protein-related protein 5 [K20464]
* borcs5 (111647755): BLOC-1 related complex subunit 5 [K20819]
* borcs6 (111666392): BLOC-1 related complex subunit 6 [K20820]
* borcs7 (111669515): BLOC-1 related complex subunit 7 [K20821]
* borcs8 (111653547): BLOC-1 related complex subunit 8 [K20822]
* 111667736: natural resistance-associated macrophage protein 2-like isoform X1 [K21398]
* fig4a (111650575): phosphatidylinositol 3,5-bisphosphate 5-phosphatase [K22913; EC 3.1.3.-]
* plekhm1 (111656152): pleckstrin homology domain-containing family M member 1 [K23282]
* ostm1 (111658310): osteopetrosis-associated transmembrane protein 1 (chloride channel 7 beta subunit) [K23863]
* dmxl1 (111645148): rabconnectin-3a [K24155]
* dmxl2 (111656882): rabconnectin-3a [K24155]
* rogdi (111667203): protein rogdi [K24628]
* wdr7 (111659635): rabconnectin-3b [K24738]
* tmem175 (111660904): TMEM175 potassium channel family protein [K24915]
* lyset (111645949): lysosomal enzyme trafficking factor [K26747]
* gpr155a (111654620): lysosomal cholesterol signaling protein [K28455]
* 111669075: lysosomal cholesterol signaling protein [K28455]
